# Glutathione metabolism - Flavobacterium indicum
KEGG pathway fin00480
Organism: Flavobacterium indicum (Prokaryotes > Bacteria > Bacteroidota > Flavobacterium)
Derived from the reference map by orthology, which does not show that the pathway is active here.
Class: Metabolism > Metabolism of other amino acids

[Reactions]
* Glutathione => Glutathione disulfide. Hydrogen peroxide + 2 Glutathione <=> Glutathione disulfide + 2 H2O (R00274, EC 1.11.1.9). Catalysed by glutathione peroxidase: KQS_05475, bsaA (KQS_10060).
* Cys-Gly => Glycine + L-Cysteine. Cys-Gly + H2O <=> L-Cysteine + Glycine (R00899, EC 3.4.11.2, 3.4.13.-). Catalysed by aminopeptidase N: KQS_05355; dipeptidase D: pepD (KQS_05425).
* R-S-Cysteinylglycine => S-Substituted L-cysteine + Glycine. R-S-Cysteinylglycine + H2O <=> S-Substituted L-cysteine + Glycine (R04951, EC 3.4.11.2, 3.4.13.-). Catalysed by aminopeptidase N: KQS_05355; dipeptidase D: pepD.
* NADP+ => NADPH. Isocitrate + NADP+ <=> 2-Oxoglutarate + CO2 + NADPH + H+ (R00267, EC 1.1.1.42). Catalysed by isocitrate dehydrogenase: icd2 (KQS_04390), icd1 (KQS_07990).
* Putrescine => Spermidine. S-Adenosylmethioninamine + Putrescine <=> 5'-Methylthioadenosine + Spermidine (R01920, EC 2.5.1.16). Catalysed by spermidine synthase: KQS_00840.
* Cadaverine => Aminopropylcadaverine. S-Adenosylmethioninamine + Cadaverine <=> 5'-Methylthioadenosine + Aminopropylcadaverine (R08359, EC 2.5.1.16). Catalysed by spermidine synthase: KQS_00840.

[Other genes on the map]
* [EC:3.4.13.-]
